CMP-3-deoxy-D-manno-octulosonate biosynthesis in Myroides odoratus

Class: Nucleotide-sugar biosynthesis. Proteins placed by automatic annotation (unreviewed entries).

Sub-pathway: CMP-3-deoxy-D-manno-octulosonate from 3-deoxy-D-manno-octulosonate and CTP
Step 1 of 1: 3-deoxy-manno-octulosonate cytidylyltransferase (EC 2.7.7.38). Genes: kpsU (NCTC11179_01718, A0A378RPU1)
  3-deoxy-alpha-D-manno-oct-2-ulosonate + CTP = CMP-3-deoxy-beta-D-manno-octulosonate + diphosphate [RHEA:23448]
